Clusters of the STRING functional association network
Organism: Zea mays

Sucrose alpha-glucosidase activity, and Adenylate cyclase-activating G protein-coupled receptor signaling pathway: Pco082608, LOC103626555, A0A1D6IGX8, A0A1D6JYB2, A0A1D6K0W9, A0A1D6MFX4, LOC103650144, A0A1D6N098, A0A1D6Q2Z7, A0A1D6Q782, B4FA08_MAIZE, Pco100729, B6SW95_MAIZE, B6T0A9_MAIZE, B6T947_MAIZE, B8A2U9_MAIZE, C0P5I5_MAIZE, Si947016b03a, C0PG72_MAIZE, C4IY41_MAIZE, Si605038f07, K7WBS8_MAIZE
Sucrose alpha-glucosidase activity, and Adenylate cyclase-activating G protein-coupled receptor signaling pathway: Pco082608, LOC103626555, A0A1D6IGX8, A0A1D6JYB2, A0A1D6K0W9, A0A1D6MFX4, LOC103650144, A0A1D6Q2Z7, B4FA08_MAIZE, Pco100729, B6T947_MAIZE, B8A2U9_MAIZE, C0P5I5_MAIZE, C0PG72_MAIZE, C4IY41_MAIZE, Si605038f07, K7WBS8_MAIZE
Alkaline and neutral invertase, and Adenylate cyclase-activating G protein-coupled receptor signaling pathway: Pco082608, A0A1D6IGX8, A0A1D6JYB2, A0A1D6K0W9, A0A1D6MFX4, A0A1D6Q2Z7, B8A2U9_MAIZE, C0P5I5_MAIZE, C4IY41_MAIZE, Si605038f07, K7WBS8_MAIZE
Alkaline and neutral invertase, and Thylakoid lumenal 15kDa protein 1-like: A0A1D6IGX8, A0A1D6JYB2, A0A1D6Q2Z7, B8A2U9_MAIZE, K7WBS8_MAIZE
Mixed, incl. Peptidyl-threonine modification, and alpha-1,3-mannosyltransferase activity: A0A1D6DZ75, LOC100279297, A0A1D6F8W2, A0A1D6FGG0, A0A1D6G855, A0A1D6GZT8, A0A1D6HBW1, A0A1D6JNY9, LOC103629713, A0A1D6M097, A0A1D6MTN7, A0A1D6MVL2, A0A1D6NDR7, Cl2748_2, A0A1D6NZS5, A0A1D6QAZ6, B4FGE5_MAIZE, B4FTC4_MAIZE, C0P2I7_MAIZE
Mixed, incl. Peptidyl-threonine modification, and alpha-1,3-mannosyltransferase activity: A0A1D6DZ75, LOC100279297, A0A1D6F8W2, A0A1D6FGG0, A0A1D6G855, A0A1D6HBW1, A0A1D6JNY9, LOC103629713, A0A1D6MTN7, A0A1D6MVL2, A0A1D6NDR7, Cl2748_2, A0A1D6QAZ6
Mixed, incl. alpha-1,3-mannosyltransferase activity, and Sphinganine kinase activity: A0A1D6DZ75, LOC100279297, A0A1D6F8W2, A0A1D6G855, Cl2748_2
Mixed, incl. IQ domain-containing protein IQM, and GEM-like protein: A0A1D6GZT8, A0A1D6M097, A0A1D6NZS5, B4FGE5_MAIZE, B4FTC4_MAIZE
Mixed, incl. Beta-glucanase/XTH, and Calmodulin binding protein, C-terminal domain: LOC103632715, LOC103645892, A0A1D6DXN2, A0A1D6DXN7, A0A1D6DXP5, A0A1D6DXQ7, A0A1D6E0F5, LOC100283318, LOC103645979, A0A1D6E9U4, A0A1D6FCX7, A0A1D6FVJ4, A0A1D6FVK0, Pco076978a, A0A1D6H296, Umc2624, A0A1D6HAV3, A0A1D6HDN2, A0A1D6HF53, IDP2552, LOC103633444, A0A1D6IZ08, A0A1D6JDG3, A0A1D6JFN4, LOC103636720, LOC103637728, BZIP45, LOC103643339, A0A1D6LC14, A0A1D6LK64, A0A1D6LQP2, A0A1D6M2X4, A0A1D6MNB8, LOC100216952, A0A1D6NU48, A0A1D6PF72, LOC109945996, A0A1D6Q3C3, A0A1D6Q7L1, B4F9J9_MAIZE, B4FAV6_MAIZE, B4FSE6_MAIZE, IDP631, Gpm554, B4FXQ3_MAIZE, C0HII4_MAIZE, C0PCM5_MAIZE, Uaz279(cbp), C4J2T0_MAIZE, F1DK38_MAIZE, K7TJS3_MAIZE, K7TVN2_MAIZE, K7TW38_MAIZE, K7U6H7_MAIZE, K7U9U0_MAIZE, K7UA32_MAIZE, K7UQ53_MAIZE, K7VI82_MAIZE, K7VLC2_MAIZE
Mixed, incl. Beta-glucanase/XTH, and Calmodulin binding protein, central domain: LOC103632715, LOC103645892, A0A1D6DXN2, A0A1D6DXN7, A0A1D6DXP5, A0A1D6DXQ7, A0A1D6E0F5, LOC100283318, LOC103645979, A0A1D6E9U4, A0A1D6FCX7, A0A1D6FVJ4, A0A1D6FVK0, Pco076978a, A0A1D6H296, A0A1D6HAV3, A0A1D6HDN2, A0A1D6HF53, IDP2552, LOC103633444, A0A1D6IZ08, A0A1D6JDG3, A0A1D6JFN4, LOC103636720, LOC103637728, BZIP45, LOC103643339, A0A1D6MNB8, A0A1D6PF72, LOC109945996, A0A1D6Q3C3, A0A1D6Q7L1, B4F9J9_MAIZE, B4FAV6_MAIZE, B4FSE6_MAIZE, IDP631, Gpm554, C0HII4_MAIZE, C0PCM5_MAIZE, Uaz279(cbp), C4J2T0_MAIZE, F1DK38_MAIZE, K7TJS3_MAIZE, K7TVN2_MAIZE, K7TW38_MAIZE, K7U6H7_MAIZE, K7UA32_MAIZE, K7UQ53_MAIZE, K7VI82_MAIZE, K7VLC2_MAIZE
Xyloglucan endotransglucosylase/hydrolase, and G-box binding factor 1-like, bZIP domain, plant: A0A1D6FCX7, A0A1D6FVK0, A0A1D6IZ08, LOC103637728, BZIP45, A0A1D6MNB8, B4FAV6_MAIZE, IDP631
Mixed, incl. Putative gypsy type transposon, and Glycoside hydrolase, family 16, active site: Umc2624, A0A1D6LC14, A0A1D6M2X4, LOC100216952, B4FXQ3_MAIZE, K7U9U0_MAIZE
Mixed, incl. NAC domain-containing protein SOG1-like, and BURP domain: LOC103632591, LOC100277169, A0A1D6FFQ8, A0A1D6MHR8, B4FQ53_MAIZE, Pco114182
AT-hook motif nuclear-localized protein, and Regulation of salicylic acid metabolic process: A0A1D6DSQ8, A0A1D6F486, A0A1D6MYW1, B4FRV0_MAIZE, B6TLP0_MAIZE
Mixed, incl. Golgi transport complex, and Heavy metal-associated isoprenylated plant protein 4/7/8/17/18/19: A0A1D6EH00, A0A1D6EJ08, A0A1D6G8E4, A0A1D6GC10, A0A1D6HIK9, A0A1D6I9C1, A0A1D6JE09, A0A1D6LY45, A0A1D6QS50, Pco125063, B4F8W2_MAIZE, B4FZC3_MAIZE, C0HF39_MAIZE, C0P5E7_MAIZE, C0PIA6_MAIZE, K7VHR3_MAIZE
Mixed, incl. Root cap, and Golgi transport complex: A0A1D6G8E4, A0A1D6I9C1, A0A1D6JE09, A0A1D6LY45, B4FZC3_MAIZE, K7VHR3_MAIZE
Mixed, incl. Heavy metal-associated isoprenylated plant protein 4/7/8/17/18/19, and Aminopeptidase N-like , N-terminal domain: A0A1D6EH00, A0A1D6EJ08, A0A1D6QS50, C0HF39_MAIZE, C0P5E7_MAIZE, C0PIA6_MAIZE
Transcriptional regulator of RNA polII, SAGA, subunit: A0A096SEW4, A0A1D6DVG3, Cl37809_1, LOC103650260, A0A1D6QNQ0, B4FFU1_MAIZE, B4FXH1_MAIZE, B6SVV4_MAIZE, C0PG31_MAIZE, K7U087_MAIZE
Transcriptional regulator of RNA polII, SAGA, subunit: A0A096SEW4, A0A1D6DVG3, LOC103650260, B4FFU1_MAIZE, B6SVV4_MAIZE
Fusaric acid resistance protein-like, and L-phenylalanine biosynthetic process: A0A1D6K8U1, Umc2317, K7U498_MAIZE, K7UL29_MAIZE, K7VD86_MAIZE
Oxylipin biosynthetic process, and Aldo-keto reductase family 4A/B: Aos2, Lox6, GH3, LOC103625850, A0A1D6HC36, IDP70, Lox7, A0A1D6J8M9, LOC100281446, Lox9, LOC100284603, LOC103642039, aos3, Lox2, Lox1, LOX5, LOX8, LOX12, Opr1, Opr5, PR-5, GBP14, Hpl1, B4G058_MAIZE, B6SZK3_MAIZE, B6TKQ4_MAIZE, Aos4, Aoc2, IDP2346, Aos1, Lox4, C4J0S8_MAIZE, H9BG22_MAIZE, K7U6R9_MAIZE, Opr2, K7VW09_MAIZE, METK, LOX11, LOX10, OPR8, OPR7, OPR6, OPR4, OPR3, TPS5B, aoc, saur1
Oxylipin biosynthetic process, and Aldo-keto reductase family 4A/B: Aos2, Lox6, LOC103625850, Lox7, Lox9, LOC103642039, aos3, Lox2, LOX5, LOX8, LOX12, Opr1, Opr5, PR-5, Hpl1, B4G058_MAIZE, B6SZK3_MAIZE, B6TKQ4_MAIZE, Aos4, Aoc2, IDP2346, Aos1, Lox4, C4J0S8_MAIZE, H9BG22_MAIZE, K7U6R9_MAIZE, Opr2, METK, LOX11, LOX10, OPR8, OPR7, OPR6, OPR4, OPR3, aoc
Oxylipin biosynthetic process: Aos2, Lox6, LOC103625850, Lox7, Lox9, LOC103642039, LOX5, LOX8, LOX12, Opr1, Hpl1, B4G058_MAIZE, Aoc2, Aos1, Lox4, H9BG22_MAIZE, K7U6R9_MAIZE, Opr2, LOX11, LOX10, OPR8, OPR7, OPR3, aoc
Oxylipin biosynthetic process: Aos2, Lox6, LOC103625850, Lox7, Lox9, LOX8, LOX12, Hpl1, Aoc2, Aos1, H9BG22_MAIZE, K7U6R9_MAIZE, Opr2, LOX11, LOX10, OPR8, OPR3, aoc
alpha-Linolenic acid metabolism: Aos2, LOC103625850, Lox9, LOX8, LOX12, Hpl1, Aoc2, Aos1, K7U6R9_MAIZE, LOX10, OPR8, OPR3, aoc
Jasmonic acid biosynthetic process, and Linoleate 13S-lipoxygenase activity: LOC103625850, Lox9, LOX8, Aoc2, Aos1, OPR8, OPR3, aoc
Small-subunit processome: A0A1D6DUW8, A0A1D6E1H8, A0A1D6F476, LOC103648282, A0A1D6FL68, A0A1D6G9Q3, A0A1D6GI59, A0A1D6GQK2, LOC103627696, A0A1D6HV78, A0A1D6HVH3, A0A1D6JBR0, A0A1D6JDC4, A0A1D6JNW9, LOC103634524, LOC103634670, A0A1D6K731, A0A1D6KG30, A0A1D6KNK9, A0A1D6KWQ3, A0A1D6L378, A0A1D6L6F8, A0A1D6LMP2, A0A1D6LW26, A0A1D6LY00, A0A1D6LYK9, A0A1D6MAI6, LOC100191510, A0A1D6MIF0, A0A1D6MIM0, Gpm697, A0A1D6ML08, A0A1D6MRB0, A0A1D6MZH7, A0A1D6MZT3, A0A1D6N841, A0A1D6NE68, LOC103637924, A0A1D6NV08, A0A1D6NV10, LOC100381920, A0A1D6P3S7, A0A1D6Q027, A0A1D6QT41, Si946009b02, B4FFH2_MAIZE, B4FIM6_MAIZE, Pco144488, B4FKM9_MAIZE, B4FW85_MAIZE, B6T8Z1_MAIZE, B6TJR4_MAIZE, B6TSA2_MAIZE, K7UF59_MAIZE, K7VIA0_MAIZE
Aldo-keto reductase family 4A/B, and Oxidoreductase Oye-like: aos3, Opr5, B6SZK3_MAIZE, B6TKQ4_MAIZE, Aos4, IDP2346, C4J0S8_MAIZE, METK, OPR6, OPR4
Aldo-keto reductase family 4A/B, and Cobalt: aos3, Opr5, IDP2346, C4J0S8_MAIZE, METK
Small-subunit processome: A0A1D6E1H8, A0A1D6F476, LOC103648282, A0A1D6FL68, A0A1D6G9Q3, A0A1D6GI59, A0A1D6GQK2, LOC103627696, A0A1D6HV78, A0A1D6HVH3, A0A1D6JBR0, A0A1D6JDC4, A0A1D6JNW9, LOC103634524, LOC103634670, A0A1D6K731, A0A1D6KG30, A0A1D6KNK9, A0A1D6KWQ3, A0A1D6L378, A0A1D6L6F8, A0A1D6LMP2, A0A1D6LW26, A0A1D6LY00, A0A1D6LYK9, A0A1D6MAI6, LOC100191510, A0A1D6MIF0, Gpm697, A0A1D6ML08, A0A1D6MRB0, A0A1D6MZH7, A0A1D6MZT3, A0A1D6N841, A0A1D6NE68, LOC103637924, A0A1D6NV08, A0A1D6NV10, LOC100381920, A0A1D6P3S7, A0A1D6Q027, Si946009b02, B4FFH2_MAIZE, B4FIM6_MAIZE, Pco144488, B4FW85_MAIZE, B6TJR4_MAIZE, B6TSA2_MAIZE, K7UF59_MAIZE, K7VIA0_MAIZE
Plant specific eukaryotic initiation factor 4B, and Linoleate 9S-lipoxygenase activity: GH3, A0A1D6HC36, A0A1D6J8M9, Lox1, saur1
Protein SOSEKI, magnoliopsida, and Lipase 3 N-terminal region: LOC107436075, A0A1D6LWY1, A0A1D6N7K4, B4F9C6_MAIZE, K7VNN0_MAIZE
Small-subunit processome, and Protein of unknown function (DUF663): A0A1D6E1H8, A0A1D6F476, LOC103648282, A0A1D6FL68, A0A1D6G9Q3, A0A1D6GI59, A0A1D6GQK2, LOC103627696, A0A1D6HV78, A0A1D6HVH3, A0A1D6JBR0, A0A1D6JDC4, A0A1D6JNW9, LOC103634524, LOC103634670, A0A1D6K731, A0A1D6KG30, A0A1D6KNK9, A0A1D6KWQ3, A0A1D6L378, A0A1D6L6F8, A0A1D6LMP2, A0A1D6LW26, A0A1D6LY00, A0A1D6MAI6, LOC100191510, A0A1D6MIF0, Gpm697, A0A1D6ML08, A0A1D6MRB0, A0A1D6MZH7, A0A1D6N841, A0A1D6NE68, LOC103637924, A0A1D6NV08, A0A1D6NV10, A0A1D6P3S7, Si946009b02, B4FFH2_MAIZE, B4FIM6_MAIZE, B4FW85_MAIZE, B6TJR4_MAIZE, B6TSA2_MAIZE, K7UF59_MAIZE, K7VIA0_MAIZE
Mixed, incl. Aleurone grain, and QWRF family: LOC103646021, A0A1D6E9S6, LOC100284574, A0A1D6F224, A0A1D6FJA1, A0A1D6GF64, LOC103626319, LOC107403162, LOC103643739, A0A1D6LWY4, A0A1D6MI06, A0A1D6MSG1, LOC100275865, LOC100278366, IDP774, B4FL93_MAIZE, B4FV12_MAIZE, B4G234_MAIZE, B6SKJ7_MAIZE, B6SRX6_MAIZE, B6T026_MAIZE, Cl14796_1, Cl9926_1(729), B6U7K0_MAIZE, C0P557_MAIZE, C0PDY5_MAIZE, K7TNG4_MAIZE, K7VAI9_MAIZE, K7VFK3_MAIZE, K7VP84_MAIZE
Mixed, incl. Aleurone grain, and Non-specific lipid-transfer protein type 2: LOC103646021, LOC100284574, A0A1D6F224, A0A1D6GF64, LOC107403162, A0A1D6MI06, A0A1D6MSG1, B4FV12_MAIZE, B4G234_MAIZE, B6SKJ7_MAIZE, Cl9926_1(729), B6U7K0_MAIZE, C0P557_MAIZE, C0PDY5_MAIZE, K7VAI9_MAIZE, K7VP84_MAIZE
Small-subunit processome, and Protein of unknown function (DUF663): A0A1D6E1H8, A0A1D6F476, LOC103648282, A0A1D6FL68, A0A1D6GI59, A0A1D6GQK2, LOC103627696, A0A1D6HV78, A0A1D6HVH3, A0A1D6JBR0, A0A1D6JDC4, A0A1D6JNW9, LOC103634524, LOC103634670, A0A1D6K731, A0A1D6KG30, A0A1D6KNK9, A0A1D6KWQ3, A0A1D6L378, A0A1D6L6F8, A0A1D6LW26, A0A1D6MAI6, LOC100191510, A0A1D6MIF0, Gpm697, A0A1D6ML08, A0A1D6MRB0, A0A1D6MZH7, A0A1D6N841, A0A1D6NE68, LOC103637924, A0A1D6NV08, A0A1D6P3S7, Si946009b02, B4FFH2_MAIZE, B4FW85_MAIZE, B6TJR4_MAIZE, B6TSA2_MAIZE, K7UF59_MAIZE, K7VIA0_MAIZE
Mixed, incl. Aleurone grain, and Short-chain carboxylesterase activity: LOC103646021, LOC100284574, A0A1D6F224, LOC107403162, A0A1D6MI06, A0A1D6MSG1, B4G234_MAIZE, Cl9926_1(729), B6U7K0_MAIZE, C0P557_MAIZE, K7VAI9_MAIZE
Mixed, incl. Short-chain carboxylesterase activity, and GDSL-like Lipase/Acylhydrolase family: LOC100284574, LOC107403162, A0A1D6MI06, B4G234_MAIZE, C0P557_MAIZE
Mixed, incl. QWRF family, and Glycine betaine transport: A0A1D6E9S6, LOC103626319, LOC103643739, A0A1D6LWY4, LOC100275865, IDP774, B6T026_MAIZE, Cl14796_1, K7TNG4_MAIZE, K7VFK3_MAIZE
Glycine betaine transport, and Innate immune response-activating signal transduction: A0A1D6E9S6, LOC103626319, IDP774, B6T026_MAIZE, K7TNG4_MAIZE
